Organism: Exiguobacterium sibiricum 255-15, genome GCF_000019905.1 (Bacilli); 23 of 26 orthologous groups of one pathway present.

- AlaS, Alanyl-tRNA synthetase (COG0013; EC 6.1.1.7): EXIG_RS10605 (WP_012370943.1, 880 aa)
- AsnS, Aspartyl/asparaginyl-tRNA synthetase (COG0017; EC 6.1.1.22): EXIG_RS09115 (WP_167315848.1, 429 aa)
- ArgS, Arginyl-tRNA synthetase (COG0018; EC 6.1.1.19): EXIG_RS14570 (WP_012371722.1, 560 aa)
- AspS, Aspartyl-tRNA synthetase (COG0173; EC 6.1.1.12): EXIG_RS10660 (WP_012370955.1, 588 aa)
- CysS, Cysteinyl-tRNA synthetase (COG0215; EC 6.1.1.16): EXIG_RS00565 (WP_012368988.1, 465 aa)
- GatA, Asp-tRNAAsn/Glu-tRNAGln amidotransferase A subunit or related amidase (COG0154; EC 6.3.5.7): EXIG_RS12775 (WP_012371375.1, 480 aa)
- GatB, Asp-tRNAAsn/Glu-tRNAGln amidotransferase B subunit (COG0064): EXIG_RS12770 (WP_012371374.1, 477 aa)
- GatC, Asp-tRNAAsn/Glu-tRNAGln amidotransferase C subunit (COG0721): EXIG_RS12780 (WP_012371376.1, 96 aa)
- GlyS, Glycyl-tRNA synthetase beta subunit (COG0751; EC 6.1.1.14): EXIG_RS04465 (WP_012369732.1, 686 aa)
- GlyQ, Glycyl-tRNA synthetase alpha subunit (COG0752; EC 6.1.1.14): EXIG_RS04460 (WP_012369731.1, 296 aa)
- HisS, Histidyl-tRNA synthetase (COG0124; EC 6.1.1.21): EXIG_RS10665 (WP_200859038.1, 428 aa)
- IleS, Isoleucyl-tRNA synthetase (COG0060; EC 6.1.1.5): EXIG_RS10005 (WP_012370821.1, 911 aa)
- LeuS, Leucyl-tRNA synthetase (COG0495; EC 6.1.1.4): EXIG_RS11605 (WP_012371144.1, 801 aa)
- LysU, Lysyl-tRNA synthetase (class II) (COG1190; EC 6.1.1.6): EXIG_RS00450 (WP_147269823.1, 493 aa)
- MetG, Methionyl-tRNA synthetase (COG0143; EC 6.1.1.10): EXIG_RS00280 (WP_012368945.1, 651 aa)
- PheS, Phenylalanyl-tRNA synthetase alpha subunit (COG0016; EC 6.1.1.20): EXIG_RS11150 (WP_012371053.1, 340 aa)
- PheT, Phenylalanyl-tRNA synthetase beta subunit (COG0072; EC 6.1.1.20): EXIG_RS11145 (WP_012371052.1, 798 aa)
- ProS, Prolyl-tRNA synthetase (COG0442; EC 6.1.1.15): EXIG_RS09465 (WP_012370713.1, 566 aa)
- SerS, Seryl-tRNA synthetase (COG0172; EC 6.1.1.11): EXIG_RS00080 (WP_012368927.1, 425 aa)
- TrpS, Tryptophanyl-tRNA synthetase (COG0180; EC 6.1.1.2): EXIG_RS10530 (WP_012370929.1, 333 aa)
- TyrS, Tyrosyl-tRNA synthetase (COG0162; EC 6.1.1.1): EXIG_RS11405 (WP_012371104.1, 415 aa)
- ThrS, Threonyl-tRNA synthetase (COG0441; EC 6.1.1.3): EXIG_RS11195 (WP_012371062.1, 646 aa)
- ValS, Valyl-tRNA synthetase (COG0525; EC 6.1.1.9): EXIG_RS10890 (WP_167315862.1, 880 aa)
Not found in this genome: GRS1 (COG0423), LysS (COG1384), SepRS (COG2024)

Pathway or system: Aminoacyl-tRNA synthetases.
